One subsystem of EMBL GEMs Aestuariivita atlantica 22II S11 z3, a genome-scale metabolic model of Aestuariivita atlantica 22II S11 z3: 8 reactions and 4 genes.
The model file names no subsystems; reactions are grouped by the subsystem or pathway that their identifiers have in BiGG, VMH, KEGG or MetaCyc, so a group may be only a fragment of its pathway.

1. Aldehyde dehydrogenase  propanal  NAD
   H2O + NAD+ + Propanal → 2 H+ + NADH + Propionate (n-C3:0)  (cytosol)
   Genes: WP_050531332.1

2. Aldehyde dehydrogenase  aminoacetaldehyde  NAD
   H2O + NAD+ + Aminoacetaldehyde → Glycine + H+ + NADH  (cytosol)
   Genes: WP_050531332.1

3. Aldehyde dehydrogenase  hexanal  NAD, EC 1.2.1.3, 1.2.1.36, 1.2.1.48
   H2O + NAD+ + Hexanal → 2 H+ + Hexanoate (n-C6:0) + NADH  (cytosol)
   Genes: WP_050531332.1

4. Glyoxalate carboligase, EC 4.1.1.47
   2 Glyoxylate + H+ → CO2 + 2 Hydroxy 3 oxopropanoate  (cytosol)
   Genes: WP_050530384.1

5. 2 hydroxy 3 oxopropionate reductase  NAD, EC 1.1.1, 1.1.1.60
   (R)-Glycerate + NAD+ ⇌ H+ + NADH + 2 Hydroxy 3 oxopropanoate  (cytosol)
   Genes: WP_050529301.1

6. Inositol catabolic reactions  lumped
   ATP + 2-Inosose → ADP + Dihydroxyacetone phosphate + 2 H+ + Malonate semialdehyde  (cytosol)

7. Methyl cis aconitase
   2-Methylcitrate ⇌ Methylisocitrate  (cytosol)

8. Maltodextrin glucosidase  dextrin
   2 H2O + Dextrin → 2 D-Glucose  (cytosol)
   Genes: WP_050529329.1

Genes: WP_050531332.1, WP_050530384.1, WP_050529301.1, WP_050529329.1

Subsystem: Carbohydrates and related molecules